A KEGG organism pathway
Organism: Desulfitobacterium hafniense DCB-2 (Prokaryotes > Bacteria > Clostridia > Desulfitobacterium)
The steps and any description are KEGG's general ones. This genome's genes are matched to them by orthology.

Reactions:
  Androstenedione => Androsta-1,4-diene-3,17-dione. Androstenedione + Acceptor <=> Androsta-1,4-diene-3,17-dione + Reduced acceptor (R09884, EC 1.3.99.4). Catalysed by 3-oxosteroid 1-dehydrogenase: Dhaf_0777, Dhaf_0779.
  3-[(3aS,4S,5R,7aS)-5-Hydroxy-7a-methyl-1-oxooctahydro-1H-inden-4-yl]-3-oxopropanoyl-CoA => Acetyl-CoA + (3aS,4S,5R,7aS)-5-Hydroxy-7a-methyl-1-oxooctahydro-1H-indene-4-carboxyl-CoA. 3-[(3aS,4S,5R,7aS)-5-Hydroxy-7a-methyl-1-oxooctahydro-1H-inden-4-yl]-3-oxopropanoyl-CoA + CoA <=> (3aS,4S,5R,7aS)-5-Hydroxy-7a-methyl-1-oxooctahydro-1H-indene-4-carboxyl-CoA + Acetyl-CoA (R13479, EC 2.3.1.16). Catalysed by acetyl-CoA acyltransferase: Dhaf_4531.
  9-Carboxy-6-methyl-3,7-dioxononanoyl-CoA => Acetyl-CoA + 7-Carboxy-4-methyl-5-oxoheptanoyl-CoA. 9-Carboxy-6-methyl-3,7-dioxononanoyl-CoA + CoA <=> 7-Carboxy-4-methyl-5-oxoheptanoyl-CoA + Acetyl-CoA (R13483, EC 2.3.1.16). Catalysed by acetyl-CoA acyltransferase: Dhaf_4531.
  4-Hydroxy-2-oxohexanoic acid => Pyruvate + Propanal. Propanal + Pyruvate <=> 4-Hydroxy-2-oxohexanoic acid (R05298, EC 4.1.3.43). Catalysed by 4-hydroxy-2-oxovalerate/4-hydroxy-2-oxohexanoate aldolase: Dhaf_1245.
  3,24-Dioxocholest-4-en-26-oyl-CoA => Propanoyl-CoA + 3-Oxochol-4-en-24-oyl-CoA. 3,24-Dioxocholest-4-en-26-oyl-CoA + CoA <=> 3-Oxochol-4-en-24-oyl-CoA + Propanoyl-CoA (R13467, EC 2.3.1.16). Catalysed by acetyl-CoA acyltransferase: Dhaf_4531.
  3,22-Dioxochol-4-en-24-oyl-CoA => Acetyl-CoA + 3-Oxopregnene-20-carboxyl-CoA. 3,22-Dioxochol-4-en-24-oyl-CoA + CoA <=> 3-Oxopregnene-20-carboxyl-CoA + Acetyl-CoA (R13471, EC 2.3.1.16). Catalysed by acetyl-CoA acyltransferase: Dhaf_4531.

This pathway is Steroid degradation - Desulfitobacterium hafniense DCB-2.
KEGG pathway dhd00984
Class: Metabolism > Xenobiotics biodegradation and metabolism
